Organism: Winogradskyella aurantia. Proteins placed by automatic annotation (unreviewed entries).

Sub-pathway: carbamoyl phosphate from bicarbonate
Step 1 of 1: carbamoyl-phosphate synthase (glutamine-hydrolyzing) (EC 6.3.5.5). Genes: carA (CA834_13405, A0A265UNE0)
  hydrogencarbonate + L-glutamine + 2 ATP + H2O = carbamoyl phosphate + L-glutamate + 2 ADP + phosphate + 2 H(+) [RHEA:18633]
  L-glutamine + H2O = L-glutamate + NH4(+) [RHEA:15889]

Pathway: L-arginine biosynthesis (amino-acid biosynthesis) in Winogradskyella aurantia.
